Organism: Saccharum spontaneum
Source: MapMan bin assignment (PLAZA 5.0)

Genes assigned to this bin (1):
- Sspon.01G0057230-1D

MapMan bin: DNA damage response > nucleotide excision repair (NER) > XPF-ERCC1 DNA repair endonuclease complex > endonuclease component XPF
Identifier: 14.6.4.1
Parent bin: DNA damage response > nucleotide excision repair (NER) > XPF-ERCC1 DNA repair endonuclease complex
